Carbohydrate-active enzymes of one genome, by CAZy family (locus or protein name [GenBank protein]).
Glycoside Hydrolases (GH) in 12 proteins; GlycosylTransferases (GT) in 54 proteins; Carbohydrate Esterases (CE) in 3 proteins; Carbohydrate-Binding Modules (CBM) in 2 proteins

GH3 (1): AWQ21_00370 [ANV82983.1]
GH13 (2): AWQ21_05200 [ANV83829.1]; AWQ21_08500 [ANV84417.1]
GH23 (1): AWQ21_00795 [ANV83056.1]
GH38 (1): AWQ21_06405 [ANV84043.1]
GH57 (2): AWQ21_00575 [ANV83017.1]; AWQ21_14180 [ANV85401.1]
GH77 (1): AWQ21_01690 [ANV83207.1]
GH102 (1): AWQ21_12680 [ANV85156.1]
GH116 (1): AWQ21_14395 [ANV85435.1]
GHnc (1): AWQ21_15495 [ANV85981.1]
GT1 (1): AWQ21_07345 [ANV84210.1]
GT2 (16): AWQ21_13775 [ANV85338.1]; AWQ21_00935 [ANV83080.1]; AWQ21_01955 [ANV83255.1]; AWQ21_02170 [ANV83289.1]; AWQ21_08540 [ANV84425.1]; AWQ21_11070 [ANV84872.1]; AWQ21_02150 [ANV83287.1]; AWQ21_02140 [ANV83285.1]; AWQ21_03845 [ANV83587.1]; AWQ21_10360 [ANV84743.1]; AWQ21_10305 [ANV84734.1]; AWQ21_15590 [ANV85944.1]; AWQ21_10315 [ANV84736.1]; AWQ21_12290 [ANV85087.1]; AWQ21_02595 [ANV85505.1]; AWQ21_02145 [ANV83286.1]
GT4 (17): AWQ21_07355 [ANV84211.1]; AWQ21_02115 [ANV83282.1]; AWQ21_00745 [ANV83046.1]; AWQ21_10320 [ANV84737.1]; AWQ21_10200 [ANV84719.1]; AWQ21_10355 [ANV84742.1]; AWQ21_03605 [ANV83545.1]; AWQ21_07855 [ANV84302.1]; AWQ21_10330 [ANV84739.1]; AWQ21_12360 [ANV85099.1]; AWQ21_05185 [ANV83826.1]; AWQ21_12150 [ANV85060.1]; AWQ21_08700 [ANV84455.1]; AWQ21_13185 [ANV85243.1]; AWQ21_12285 [ANV85086.1]; AWQ21_10280 [ANV84730.1]; AWQ21_07350 [ANV85586.1]
GT5 (2): AWQ21_10790 [ANV84820.1]; AWQ21_10440 [ANV84758.1]
GT9 (1): AWQ21_09055 [ANV84517.1]
GT19 (1): AWQ21_00335 [ANV82976.1]
GT20 (1): AWQ21_14340 [ANV85728.1]
GT26 (2): AWQ21_05550 [ANV83893.1]; AWQ21_01280 [ANV83140.1]
GT28 (1): AWQ21_11600 [ANV84960.1]
GT35 (2): AWQ21_02880 [ANV83412.1]; AWQ21_10855 [ANV84832.1]
GT51 (4): AWQ21_01745 [ANV83217.1]; AWQ21_08940 [ANV85611.1]; AWQ21_01960 [ANV83256.1]; AWQ21_00690 [ANV83039.1]
GT81 (1): AWQ21_08495 [ANV84416.1]
GT119 (2): AWQ21_11115 [ANV84880.1]; AWQ21_06580 [ANV84075.1]
GT121 (1): AWQ21_03465 [ANV83520.1]
GTnc (2): AWQ21_10295 [ANV84732.1]; AWQ21_01935 [ANV83252.1]
CE4 (1): AWQ21_08615 [ANV84440.1]
CE9 (1): AWQ21_14220 [ANV85409.1]
CE11 (1): AWQ21_01635 [ANV83198.1]
CBM50+CBM50 (1): AWQ21_13925 [ANV85714.1]
CBMnc+GH13 (1): AWQ21_09135 [ANV84532.1]

The entry described above is Picosynechococcus sp. PCC 7003.